Protein biosynthesis > mRNA quality control > NMD Nonsense-Mediated Decay > eRF1-eRF3 aberrant mRNA detection complex > component eRF1
Allium sativum, MapMan bin assignment (PLAZA 5.0)

Identifier: 17.3.2.1.1
Parent bin: Protein biosynthesis > mRNA quality control > NMD Nonsense-Mediated Decay > eRF1-eRF3 aberrant mRNA detection complex

Genes assigned to this bin (4):
- Asa3G00130
- Asa3G00155
- Asa3G04298
- Asa7G03708
